Glycerol degradation via glycerol kinase pathway in Desulfosporosinus fructosivorans

Class: Polyol metabolism. Proteins placed by automatic annotation (unreviewed entries).

Sub-pathway: sn-glycerol 3-phosphate from glycerol
Step 1 of 1: glycerol kinase (EC 2.7.1.30). Genes: glpK (E4K67_19785, A0A4Z0R1Q4), glpK (E4K67_24135, A0A4Z0R1Y0)
  glycerol + ATP = sn-glycerol 3-phosphate + ADP + H(+) [RHEA:21644]

Sub-pathway: glycerone phosphate from sn-glycerol 3-phosphate (anaerobic route)
Step 1 of 1: glycerol-3-phosphate dehydrogenase (EC 1.1.5.3). Genes: glpA (E4K67_19790, A0A4Z0R107)
  a quinone + sn-glycerol 3-phosphate = dihydroxyacetone phosphate + a quinol [RHEA:18977]
